Lipid metabolism > phytosterol biosynthesis
Selaginella moellendorffii, MapMan bin assignment (PLAZA 5.0)

Identifier: 5.5
Parent bin: Lipid metabolism
Child terms with annotated genes: Lipid metabolism > phytosterol biosynthesis > plant sterol pathway (13); Lipid metabolism > phytosterol biosynthesis > phytosterol C4-demethylation complex (6); Lipid metabolism > phytosterol biosynthesis > phytosterol glycosylation (3); Lipid metabolism > phytosterol biosynthesis > phytosterol esterification (3); Lipid metabolism > phytosterol biosynthesis > phytosterol homeostasis (1)

Lipid metabolism > phytosterol biosynthesis > plant sterol pathway (13):
- SMO146G0185
- SMO365G0024
- SMO347G0448
- SMO119G0140
- SMO117G0252
- SMO139G0026
- SMO353G0009
- SMO196G0249
- SMO367G0245
- SMO119G0501
- SMO180G0005
- SMO367G0132
- SMO196G0274

Lipid metabolism > phytosterol biosynthesis > phytosterol C4-demethylation complex (6):
- SMO112G0018
- SMO119G0390
- SMO351G0267
- SMO115G0130
- SMO146G0363
- SMO351G0612

Lipid metabolism > phytosterol biosynthesis > phytosterol glycosylation (3):
SMO203G0099, SMO197G0088, SMO367G0381

Lipid metabolism > phytosterol biosynthesis > phytosterol esterification (3):
- SMO011G0031
- SMO137G0113
- SMO137G0189

Lipid metabolism > phytosterol biosynthesis > phytosterol homeostasis (1):
- SMO116G0341
